starch biosynthesis

Organism: Olea europaea var. sylvestris
Source: Oeuropaea_sylvestrisCyc enzyme list, placed on PMN pathways by enzyme name (computationally predicted pathway/genome database)

Reaction steps:
1. β-D-fructofuranose 6-phosphate <=> α-D-glucose 6-phosphate (EC 5.3.1.9; PGLUCISOM-RXN)
   enzyme: glucose-6-phosphate isomerase, encoded by Oeu016836.1, Oeu010500.1, Oeu029861.1, Oeu049958.2, Oeu024936.1, Oeu024937.1
2. D-glucopyranose 6-phosphate <=> α-D-glucopyranose 1-phosphate (EC 5.4.2.2; PHOSPHOGLUCMUT-RXN)
   enzyme: phosphoglucomutase, encoded by Oeu027024.1, Oeu007178.1, Oeu063595.1, Oeu030143.4, Oeu031346.1
3. H+ + α-D-glucopyranose 1-phosphate + ATP => ADP-α-D-glucose + diphosphate (EC 2.7.7.27; GLUC1PADENYLTRANS-RXN)
   enzyme: glucose-1-phosphate adenylyltransferase, encoded by Oeu056138.1, Oeu056139.1, Oeu019240.1, Oeu061215.1, Oeu016933.1, Oeu030326.1, Oeu017219.1, Oeu017220.1, Oeu059242.2, Oeu017921.2
4. ADP-α-D-glucose + a (1→4)-α-D-glucan => ADP + a (1→4)-α-D-glucan (EC 2.4.1.21; GLYCOGENSYN-RXN)
   enzyme: glycogen synthase, encoded by Oeu039526.1, Oeu000959.1, Oeu000960.1, Oeu051893.1, Oeu015751.1, Oeu051208.1, Oeu060989.2, Oeu027853.1, Oeu027855.1, Oeu027856.1, Oeu054738.1, Oeu037057.1, Oeu042856.2, Oeu021506.1
5. a (1→4)-α-D-glucan => a (1,6)-α-D-glucosyl-(1,4)-α-glucan (EC 2.4.1.18; RXN-14371)
   enzyme: 1,4-alpha-glucan branching enzyme, encoded by Oeu062573.1, Oeu041160.1, Oeu003486.1, Oeu027258.2, Oeu009904.4
6. n (1,6)-α-D-glucosyl-(1,4)-α-glucan + n H2O => n maltooligosaccharide + n (1,6)-α-D-glucosyl-(1,4)-α-glucan (EC 3.2.1.68; RXN-14380)
   enzyme: Isoamylase, encoded by Oeu000971.1, Oeu000973.1, Oeu000145.1, Oeu019951.1, Oeu029738.1
7. n (1,6)-α-D-glucosyl-(1,4)-α-glucan => n amylopectin (RXN-14374; location: chloroplast stroma)
   no enzyme is linked to this step in the database
8. ADP-α-D-glucose + n (1→4)-α-D-glucan => ADP + n α-amylose (EC 2.4.1.242; RXN-14378)
   no enzyme is linked to this step in the database
   follows step 4
9. n α-amylose => n amylopectin (EC 2.4.1.18; RXN-14372)
   no enzyme is linked to this step in the database
10. n amylopectin + α-amylose => n starch (RXN-14373)
   no enzyme is linked to this step in the database
   follows step 8, 7

Genes (45): Oeu016836.1, Oeu010500.1, Oeu029861.1, Oeu049958.2, Oeu024936.1, Oeu024937.1, Oeu027024.1, Oeu007178.1, Oeu063595.1, Oeu030143.4, Oeu031346.1, Oeu056138.1, Oeu056139.1, Oeu019240.1, Oeu061215.1, Oeu016933.1, Oeu030326.1, Oeu017219.1, Oeu017220.1, Oeu059242.2, Oeu017921.2, Oeu039526.1, Oeu000959.1, Oeu000960.1, Oeu051893.1, Oeu015751.1, Oeu051208.1, Oeu060989.2, Oeu027853.1, Oeu027855.1, Oeu027856.1, Oeu054738.1, Oeu037057.1, Oeu042856.2, Oeu021506.1, Oeu062573.1, Oeu041160.1, Oeu003486.1, Oeu027258.2, Oeu009904.4, Oeu000971.1, Oeu000973.1, Oeu000145.1, Oeu019951.1, Oeu029738.1

Identifier: PWY-622
Pathway class: Glycogen and Starch Biosynthesis
Part of: superpathway of sucrose and starch metabolism I (non-photosynthetic tissue)
Linked pathways: 3-phospho-D-glycerate -> Calvin-Benson-Bassham cycle; β-D-fructofuranose 6-phosphate -> Calvin-Benson-Bassham cycle; starch -> starch degradation II
Expected taxonomic range: Rhodophyta; Cyanobacteriota; Viridiplantae
Evidence in the reference record: experimental
References: PMID 10929100, 18400487, 23393426, 18815382, 11208806, 21185717, 12239416

Summary (from the reference record of this pathway):
General Background Glycogen and starch, megadalton-sized glucose polymers, are the major reservoir of readily available energy and carbon compounds in most living organisms, ranging from archaea, eubacteria and yeasts, up to higher eukaryotes including plants and animals. Only parasites seem to lack enzymes for the metabolism of these compounds [PMID 12175798]. The linkages between the glucose units in glycogen are comprised of approximately 90% α-1,4 linkages, with the remainder being α-1,6 branch glucosyl linkages. The average chain length is about 12 to 14 glucose units. T he structure of starch in higher plants differs from that of glycogen in animals and bacteria in that amylopectin, a major component of starch, has a highly organized structure designated as tandem-cluster structure, in which the structural unit clusters are tandem-linked to form amylopectin molecules. The tandem-cluster structure of amylopectin is considered to be synthesized by concerted reactions catalyzed by three classes of enzymes, i.e. starch synthase, starch branching enzyme and starch debranching enzyme, each of which is composed of multiple isozymes having different contribution to the cluster structure. In contrast, it is generally accepted that glycogen can be synthesized by a single form of glycogen synthase and glycogen branching enzyme in animals and bacteria. Glycogen and starch synthases are classified in two large and distinct famillies: the mammalian and yeast enzymes utilize UDP-α-D-glucose as the glucosyl group donor (see glycogen biosynthesis), while bacterial and plant enzymes prefer ADP-α-D-glucose (see glycogen biosynthesis I (from ADP-D-Glucose) and starch biosynthesis). It has been reported that cyanobacteria synthesize glycogen while red algae produce floridean-starch with structure that is intermediate between starch and glycogen, and that green algae accumulate amylopectin-like polysaccharides. However, some cyanobacteria have distinct α-polyglucans (which were designated as semi-amylopectin), making them a transition point between glycogen and starch biosynthesis [PMID 15695453]. About This Pathway Starch is an α-glucan. Its counter part in animals is glycogen. There are two types of starch: amylose and amylopectin. Amylose contains up to several thousand α-glucosyl units linked almost exclusively in α(1->4) linkage with very few branches of α(1->6) linkage. Amylose accounts for 30% of starch. Amylopectin, on the other hand is a much more branched molecule and contains up to several million glucosyl residues. Amylopectin accounts for 70% of starch. Starch is synthesized in plastids, including chloroplasts in photosynthetic tissues and amyloplasts in non-photosynthetic tissues such as seeds, roots, and tubers. Starch synthesized in chloroplasts of photosynthetic tissues is degraded to hexoses during the dark period. The derived hexoses are exported to the cytosol and used in sucrose synthesis. But the majority of hexoses derived from starch degradation are converted to triose phosphate which is then transported to the cytosol for sucrose synthesis. Sucrose can be readily transported to non-photosynthetic tissues to support plant growth or for starch synthesis in amyloplasts. The starch biosynthesis pathway depicted here includes both chloroplast and amyloplast pathways. The starting point for chloroplast pathway is fructose-6-phosphate, a product of photosynthetic carbon fixation. The starting point for amyloplast pathway is glucose-1-phosphate, a product of sucrose degradation. Studies from potato, pea, and maize indicate that glucose-6-phosphate, in addition to glucose-1-phosphate, can be imported into the amyloplast and can serve as the starting point for starch biosynthesis [PMID 10929100].
